Pathway: Caprolactam degradation - Streptomyces tuirus
KEGG pathway stui00930
Organism: Streptomyces tuirus (Prokaryotes > Bacteria > Actinomycetota > Streptomyces)
Derived from the reference map by orthology, which does not show that the pathway is active here.
Class: Metabolism > Xenobiotics biodegradation and metabolism

Reactions:
Adipate semialdehyde => Adipate. Adipate semialdehyde + NADP+ + H2O <=> Adipate + NADPH + H+ (R05099, EC 1.2.1.4). Catalysed by NADP-dependent aldehyde dehydrogenase: GCM10017668_14690.
5-Carboxy-2-pentenoyl-CoA => (3S)-3-Hydroxyadipyl-CoA. 5-Carboxy-2-pentenoyl-CoA + H2O <=> (3S)-3-Hydroxyadipyl-CoA (R06942, EC 4.2.1.17). Catalysed by enoyl-CoA hydratase: GCM10017668_49640; 3-hydroxyacyl-CoA dehydrogenase / enoyl-CoA hydratase / 3-hydroxybutyryl-CoA epimerase: GCM10017668_60880.
(3S)-3-Hydroxyadipyl-CoA => 3-Oxoadipyl-CoA. (3S)-3-Hydroxyadipyl-CoA + NAD+ <=> 3-Oxoadipyl-CoA + NADH + H+ (R06941, EC 1.1.1.35). Catalysed by 3-hydroxyacyl-CoA dehydrogenase / enoyl-CoA hydratase / 3-hydroxybutyryl-CoA epimerase: GCM10017668_60880.
